Organism: Candida albicans SC5314. Proteins placed by automatic annotation (unreviewed entries).

Sub-pathway: pyridoxal 5'-phosphate from pyridoxine 5'-phosphate
Step 1 of 1: pyridoxal 5'-phosphate synthase (EC 1.4.3.5). Genes: PDX3 (CAALFM_CR04590CA, A0A1D8PSU2)
  pyridoxine 5'-phosphate + O2 = pyridoxal 5'-phosphate + H2O2 [RHEA:15149]
  pyridoxamine 5'-phosphate + O2 + H2O = pyridoxal 5'-phosphate + H2O2 + NH4(+) [RHEA:15817]

Pathway: pyridoxal 5'-phosphate salvage (cofactor metabolism) in Candida albicans SC5314.
